Lysine degradation II

Organism: Picea abies
Source: Plant Reactome R-PAB-1119365

Inferred computationally, by protein orthology, from the curated rice pathway; names of forms and residue numbers follow that pathway's proteins.

Parent pathway: Amino acid catabolism

Steps, following the curated links (steps without a link are placed after those that make their inputs):

1. 2-ketoadipate + lipoamide ---> S-glutaryldihydroliopamide + CO2
Inputs: 2-OA + LIPAM
Outputs: S-glutaryldihydrolipoamide + CO2
Location: mitochondrial matrix
Catalysed by: MA_10426029g0020, oxoglutarate dehydrogenase (succinyl-transferring) activity (EC 1.2.4.2)
Where:
  2-OA = 2-oxoadipate(2-)
  LIPAM = lipoamide
  S-glutaryldihydrolipoamide = S(8)-glutaryldihydrolipoamide
Followed by: step 2

2. S-glutaryldihydrolipoamide + succinyl-CoA ----> Glutaryl-CoA + S-succinyldihydrolipoamide
Inputs: S-glutaryldihydrolipoamide + SUCC-CoA
Outputs: S-succinyldihydrolipoamide + GL-CoA
Location: mitochondrial matrix
Catalysed by: Homologues of 2-oxoglutarate dehydrogenase E2 component, dihydrolipoyllysine-residue succinyltransferase activity (EC 2.3.1.61)
Where:
  SUCC-CoA = succinyl-CoA(5-)
  S-succinyldihydrolipoamide = S(8)-succinyldihydrolipoamide
  GL-CoA = glutaryl-CoA(5-)
  Homologues of 2-oxoglutarate dehydrogenase E2 component = any of MA_8573g0010, MA_2079g0010

3. NADPH + L-Lys + alpha-ketoglutarate-----> SACN + H2O + NADP+
Inputs: 2OG [mitochondrial matrix] + L-Lys [mitochondrial matrix] + NADPH [mitochondrial matrix]
Outputs: H2O + NADP+ [mitochondrial matrix] + SACN [mitochondrial matrix]
Catalysed by: Homologues of LKR/SDH [mitochondrion], saccharopine dehydrogenase (NADP+, L-lysine-forming) activity (EC 1.5.1.8)
Where:
  2OG = 2-oxoglutarate(2-)
  L-Lys = L-lysinium(1+)
  SACN = L-saccharopinate(1-)
  Homologues of LKR/SDH = any of MA_394353g0010, MA_10435742g0010

4. 2-aminoadipate-6-semialdehyde + NAD + H2O ---> alpha-aminoadipate + NADH
Inputs: H2O + 2-aminoadipate-6-semialdehyde [mitochondrial matrix] + NAD+ [mitochondrial matrix]
Outputs: alpha-aminoadipate [mitochondrial matrix] + NADH [mitochondrial matrix]
Catalysed by: Homologues of aminoadipate semialdehyde dehydrogenase [mitochondrial matrix], L-aminoadipate-semialdehyde dehydrogenase [NAD(P)+] activity (EC 1.2.1.31)
Where:
  2-aminoadipate-6-semialdehyde = allysine
  alpha-aminoadipate = 2-aminoadipic acid
  Homologues of aminoadipate semialdehyde dehydrogenase = any of MA_10025310g0010, MA_10435526g0010

Members (7): MA_10025310g0010, MA_10426029g0020, MA_10435526g0010, MA_10435742g0010, MA_2079g0010, MA_394353g0010, MA_8573g0010